Organism: Actinomadura bangladeshensis. Proteins placed by automatic annotation (unreviewed entries).

Member: ribonucleoside-diphosphate reductase (EC 1.17.4.1). Genes: E1284_36685 (A0A4R4NAY1), E1284_36680 (A0A4R4ND31)
  a 2'-deoxyribonucleoside 5'-diphosphate + [thioredoxin]-disulfide + H2O = a ribonucleoside 5'-diphosphate + [thioredoxin]-dithiol [RHEA:23252]

Pathway: DNA replication (genetic information processing) in Actinomadura bangladeshensis.
